AGORA2 Risungbinella massiliensis GD1: Pyrimidine catabolism
Organism: Risungbinella massiliensis GD1
5 reactions and 3 genes.

1. Deoxycytidine Deaminase, EC 3.5.4.5
   Deoxycytidine + H2O + H+ → Deoxyuridine + Ammonium  (cytosol)
   Genes: VJ09_RS14640
   Rhea 13436; KEGG R02485; MetaNetX MNXR97207

2. DUTP Diphosphatase, EC 3.6.1.-, 3.6.1.23, 3.6.1.9
   dUTP + H2O → dUMP + H+ + Diphosphate  (cytosol)
   Genes: VJ09_RS16570
   Rhea 10251; KEGG R02100; MetaNetX MNXR97822

3. Cytidine Deaminase, EC 3.5.4.5
   Cytidine + H2O + H+ → Ammonium + Uridine  (cytosol)
   Genes: VJ09_RS14640
   Rhea 16072; KEGG R01878; MetaNetX MNXR97039

4. Pyrimidine-Nucleoside Phosphorylase (Uracil), EC 2.4.2.2, 2.4.2.3
   phosphate + Uridine ⇌ alpha-D-Ribose 1-phosphate + uracil  (cytosol)
   Genes: VJ09_RS03825
   Rhea 24391; KEGG R01876; MetaNetX MNXR103377

5. pyrimidine nucleoside phosphorylase cytosine, EC 2.4.2.2
   cytosine + alpha-D-Ribose 1-phosphate ⇌ Cytidine + phosphate  (cytosol)
   Genes: VJ09_RS03825
   MetaNetX MNXR4547